L-threonine biosynthesis in Arthrobacter wenxiniae

Class: Amino-acid biosynthesis. Proteins placed by automatic annotation (unreviewed entries).

Sub-pathway: L-threonine from L-aspartate
Step 1 of 5: aspartate kinase (EC 2.7.2.4). Genes: G6034_11075 (A0A7Y7IH88)
  L-aspartate + ATP = 4-phospho-L-aspartate + ADP [RHEA:23776]
Step 2 of 5: aspartate-semialdehyde dehydrogenase (EC 1.2.1.11). Genes: asd (G6034_00135, A0A7Y7IDA1)
  L-aspartate 4-semialdehyde + phosphate + NADP(+) = 4-phospho-L-aspartate + NADPH + H(+) [RHEA:24284]
Step 3 of 5: homoserine dehydrogenase (EC 1.1.1.3). Genes: G6034_03880 (A0A7Y7IEY5)
  L-homoserine + NAD(+) = L-aspartate 4-semialdehyde + NADH + H(+) [RHEA:15757]
  L-homoserine + NADP(+) = L-aspartate 4-semialdehyde + NADPH + H(+) [RHEA:15761]
Step 4 of 5: homoserine kinase (EC 2.7.1.39). Genes: thrB (G6034_03870, A0A7Y7LYY9)
  L-homoserine + ATP = O-phospho-L-homoserine + ADP + H(+) [RHEA:13985]
Step 5 of 5: threonine synthase (EC 4.2.3.1). Genes: G6034_03875 (A0A7Y7IF60)
  O-phospho-L-homoserine + H2O = L-threonine + phosphate [RHEA:10840]
